Metabolic network rhea_KLEP7 of Klebsiella pneumoniae subsp. pneumoniae (strain ATCC 700721 / MGH 78578): one group of reactions.

- assimilatory sulfite reductase (NADPH): hydrogen sulfide + 3 NADP(+) + 3 H2O <=> 3 NADPH + 4 H(+) + sulfite [generic compartment 1]. Genes: KPN78578_30580 or KPN78578_30590
- phosphoadenylyl-sulfate reductase (thioredoxin): [thioredoxin]-dithiol + 3'-phosphoadenylyl sulfate <=> [thioredoxin]-disulfide + adenosine 3',5'-bisphosphate + sulfite [generic compartment 1]. Genes: KPN78578_30570
- protein-disulfide reductase: [protein]-disulfide + NADH <=> [protein]-dithiol + NAD(+) [generic compartment 1]. Genes: KPN78578_44560
- protein-disulfide reductase: [protein]-disulfide + NADPH <=> [protein]-dithiol + NADP(+) [generic compartment 1]. Genes: KPN78578_44560
- peptide-methionine (R)-S-oxide reductase: [thioredoxin]-dithiol + L-methionyl-(R)-S-oxide-[protein] <=> [thioredoxin]-disulfide + L-methionyl-[protein] + H2O [generic compartment 1]. Genes: KPN78578_11700

Group: Oxidoreductases: acting on a sulfur group of donors (EC 1.8)
